Organism: Parachlamydia acanthamoebae UV-7, genome GCF_000253035.1 (Chlamydiota); 2 of 8 orthologous groups of one pathway present.

- CysJ, Sulfite reductase alpha subunit (flavoprotein) (COG0369; EC 1.8.1.2): PUV_RS00765 (WP_013924165.1, 385 aa)
- CysK, Cysteine synthase (COG0031; EC 2.5.1.47): PUV_RS08725 (WP_013925233.1, 328 aa)
Not found in this genome: CysN (COG2895), MET3 (COG2046), CysC (COG0529), CysH (COG0175), CysI (COG0155), CysE (COG1045)

Pathway or system: Cysteine biosynthesis.
